Lipid metabolism > fatty acid biosynthesis > endoplasmic reticulum-localized fatty acid elongase (FAE) system > fatty acid elongation complex > condensing enzyme activities
Aquilegia oxysepala, MapMan bin assignment (PLAZA 5.0)

Identifier: 5.1.6.1.4
Parent bin: Lipid metabolism > fatty acid biosynthesis > endoplasmic reticulum-localized fatty acid elongase (FAE) system > fatty acid elongation complex
Child terms with annotated genes: Lipid metabolism > fatty acid biosynthesis > endoplasmic reticulum-localized fatty acid elongase (FAE) system > fatty acid elongation complex > condensing enzyme activities > 3-ketoacyl-CoA synthase (KCS) (11); Lipid metabolism > fatty acid biosynthesis > endoplasmic reticulum-localized fatty acid elongase (FAE) system > fatty acid elongation complex > condensing enzyme activities > condensing enzyme (ELO) (4)

Lipid metabolism > fatty acid biosynthesis > endoplasmic reticulum-localized fatty acid elongase (FAE) system > fatty acid elongation complex > condensing enzyme activities > 3-ketoacyl-CoA synthase (KCS) (11):
Aqoxy5G03289, Aqoxy5G02017, Aqoxy5G04332, Aqoxy2G03498_Aqoxy2G03499, Aqoxy4G03070, Aqoxy7G02604, Aqoxy3G00307, Aqoxy7G02005, Aqoxy5G01615, Aqoxy2G01978, Aqoxy7G04031

Lipid metabolism > fatty acid biosynthesis > endoplasmic reticulum-localized fatty acid elongase (FAE) system > fatty acid elongation complex > condensing enzyme activities > condensing enzyme (ELO) (4):
Aqoxy6G00162, Aqoxy6G00160, Aqoxy6G00161, Aqoxy6G01007
